Target: Snx17
Organism: Mus musculus (translated from human by orthology)
Identifier: Q8BVL3
Protein name: Sorting nexin-17

Regulation collected from pathway and interaction resources:
- Prkaa1 (5'-AMP-activated protein kinase catalytic subunit alpha-1) acts on Snx17 [PhosphoSite, REACH, iPTMnet; PMID 26456332]
- E2f4 (Transcription factor E2F4) regulates transcription of Snx17 [HTRIdb; PMID 17531812]
- Phosphorylation at Ser437 by Prkaa1 [PhosphoSite, REACH; PMID 26456332]
- Binding partners, no direction known: Abl1 [DOMINO, SPIKE; PMID 17474147]; Crk [DOMINO, SPIKE; PMID 17474147]; Fyn [DOMINO, SPIKE; PMID 17474147]; Hoxc8 [HINT, HuRI, IntAct; PMID 33961781, 32296183]; Hras [DIP, HINT; PMID 21512128, 23382219]; Lrp8 [HINT, HPRD; PMID 12169628, 24705369]; Nck1 [DOMINO, SPIKE; PMID 17474147]; Pik3r1 [DOMINO, SPIKE; PMID 17474147]; Plcg1 [DOMINO, InnateDB, Lit-BM-17, SPIKE; PMID 17474147]; Selp [BioGRID, HINT, HPRD, InnateDB, Lit-BM-17; PMID 11237770, 23382219]; Skil [HPRD, SPIKE; PMID 15231748]; Src [DOMINO, SPIKE; PMID 17474147]